# Araha.3105s0024 targets

Organism: Arabidopsis halleri
Source: PlantRegMap
Method: promoter scan with the factor's binding motif, no further support

Genes with the motif in their promoter (420):
Araha.0262s0008, Araha.0299s0015, Araha.0310s0006, Araha.0330s0006, Araha.0337s0001, Araha.0351s0006, Araha.0387s0003, Araha.0393s0001, Araha.0443s0010, Araha.0443s0012, Araha.0491s0001, Araha.0539s0004, Araha.0550s0009, Araha.0550s0010, Araha.0626s0001, Araha.0765s0002, Araha.0767s0002, Araha.0767s0004, Araha.0783s0020, Araha.0846s0002, Araha.0971s0015, Araha.10079s0010, Araha.10230s0015, Araha.10294s0011, Araha.10305s0002,
Araha.10452s0001, Araha.10499s0009, Araha.10535s0001, Araha.10539s0001, Araha.10539s0004, Araha.10817s0002, Araha.10817s0004, Araha.10896s0002, Araha.10973s0002, Araha.10976s0002, Araha.11097s0007, Araha.11127s0005, Araha.11265s0006, Araha.1132s0002, Araha.11377s0002, Araha.1138s0020, Araha.11551s0022, Araha.11660s0006, Araha.1167s0001, Araha.11752s0001, Araha.11756s0032, Araha.11756s0041, Araha.11756s0077, Araha.11756s0089, Araha.11756s0167,
Araha.11756s0198, Araha.11756s0235, Araha.11756s0271, Araha.11756s0356, Araha.11909s0005, Araha.1192s0004, Araha.1197s0012, Araha.12015s0001, Araha.12028s0002, Araha.12053s0003, Araha.12073s0003, Araha.12073s0004, Araha.12076s0002, Araha.12227s0004, Araha.12348s0005, Araha.12445s0005, Araha.12485s0002, Araha.12494s0005, Araha.1252s0021, Araha.12581s0005, Araha.1272s0005, Araha.12776s0005, Araha.12817s0004, Araha.1295s0012, Araha.12985s0008,
Araha.1298s0004, Araha.1298s0011, Araha.13031s0003, Araha.13048s0009, Araha.13092s0001, Araha.1323s0014, Araha.1325s0007, Araha.13291s0005, Araha.13465s0003, Araha.1353s0007, Araha.13692s0024, Araha.13773s0003, Araha.13948s0001, Araha.14007s0012, Araha.14017s0001, Araha.14034s0003, Araha.1407s0017, Araha.1407s0049, Araha.14088s0004, Araha.14319s0008, Araha.14384s0001, Araha.1442s0001, Araha.1448s0007, Araha.14723s0003, Araha.14813s0004,
Araha.1484s0005, Araha.1501s0003, Araha.15288s0002, Araha.15521s0018, Araha.15563s0002, Araha.1561s0003, Araha.15627s0007, Araha.15627s0008, Araha.15705s0010, Araha.15719s0014, Araha.1584s0003, Araha.15905s0001, Araha.15929s0002, Araha.15988s0001, Araha.1610s0027, Araha.16118s0006, Araha.1615s0002, Araha.1623s0009, Araha.16250s0002, Araha.16688s0005, Araha.17470s0009, Araha.17508s0003, Araha.17634s0003, Araha.17727s0003, Araha.17874s0002,
Araha.1787s0001, Araha.17897s0003, Araha.17962s0002, Araha.18075s0006, Araha.1831s0003, Araha.1835s0004, Araha.18459s0019, Araha.1845s0001, Araha.18501s0001, Araha.1853s0005, Araha.18703s0002, Araha.18756s0006, Araha.18842s0002, Araha.1918s0001, Araha.19199s0001, Araha.19411s0002, Araha.1956s0003, Araha.19575s0001, Araha.1964s0001, Araha.20236s0001, Araha.20257s0001, Araha.20296s0001, Araha.2056s0007, Araha.20653s0006, Araha.20719s0004,
Araha.21099s0001, Araha.21185s0006, Araha.2119s0006, Araha.21241s0002, Araha.2133s0009, Araha.21679s0003, Araha.21704s0002, Araha.21738s0001, Araha.22383s0001, Araha.22514s0001, Araha.22681s0003, Araha.22749s0002, Araha.23115s0001, Araha.23368s0008, Araha.23593s0004, Araha.23826s0001, Araha.23851s0001, Araha.23995s0003, Araha.24127s0008, Araha.24127s0012, Araha.24158s0007, Araha.24650s0004, Araha.24650s0006, Araha.24860s0001, Araha.2490s0017,
Araha.24955s0006, Araha.24955s0007, Araha.2506s0017, Araha.25099s0001, Araha.25099s0003, Araha.25108s0003, Araha.25182s0008, Araha.25362s0001, Araha.25430s0001, Araha.25436s0003, Araha.2556s0001, Araha.2597s0020, Araha.26365s0009, Araha.2637s0013, Araha.2687s0004, Araha.2687s0008, Araha.2687s0011, Araha.27014s0009, Araha.27096s0006, Araha.2754s0005, Araha.2754s0006, Araha.27603s0002, Araha.27603s0004, Araha.2788s0003, Araha.28134s0003,
Araha.28134s0004, Araha.28137s0002, Araha.28137s0003, Araha.2813s0002, Araha.2821s0001, Araha.28223s0002, Araha.2822s0003, Araha.28366s0002, Araha.28457s0002, Araha.2866s0003, Araha.28943s0004, Araha.29023s0003, Araha.29758s0001, Araha.29831s0002, Araha.30517s0001, Araha.3063s0002, Araha.30823s0001, Araha.30823s0002, Araha.3093s0001, Araha.3093s0011, Araha.3093s0012, Araha.3097s0012, Araha.3112s0004, Araha.31534s0002, Araha.31673s0010,
Araha.31673s0011, Araha.3205s0028, Araha.32065s0002, Araha.3212s0004, Araha.32335s0003, Araha.32726s0001, Araha.32752s0001, Araha.3287s0007, Araha.3287s0010, Araha.33366s0002, Araha.3362s0048, Araha.33903s0001, Araha.3403s0007, Araha.3403s0008, Araha.3450s0005, Araha.34958s0001, Araha.3495s0014, Araha.3538s0004, Araha.35400s0002, Araha.35580s0001, Araha.35673s0003, Araha.35673s0004, Araha.3597s0012, Araha.3626s0008, Araha.3626s0009,
Araha.36297s0001, Araha.3685s0005, Araha.3696s0006, Araha.37020s0001, Araha.37467s0001, Araha.3774s0001, Araha.3802s0009, Araha.38479s0001, Araha.38511s0001, Araha.38650s0008, Araha.38956s0001, Araha.39079s0002, Araha.3916s0006, Araha.3916s0007, Araha.39200s0004, Araha.39620s0007, Araha.39991s0005, Araha.40074s0003, Araha.40126s0001, Araha.4014s0002, Araha.4014s0003, Araha.4027s0002, Araha.4056s0003, Araha.4056s0025, Araha.41376s0001,
Araha.41812s0002, Araha.4221s0004, Araha.4249s0014, Araha.4280s0008, Araha.4280s0012, Araha.4300s0011, Araha.43105s0001, Araha.43573s0001, Araha.4359s0001, Araha.4386s0001, Araha.44066s0001, Araha.4425s0017, Araha.4449s0002, Araha.4507s0009, Araha.4507s0010, Araha.4531s0012, Araha.4536s0005, Araha.4538s0003, Araha.4543s0001, Araha.4543s0006, Araha.45809s0002, Araha.46857s0001, Araha.46870s0002, Araha.4729s0002, Araha.4744s0005,
Araha.47992s0001, Araha.4851s0002, Araha.49210s0002, Araha.4940s0013, Araha.4955s0001, Araha.49666s0003, Araha.4996s0008, Araha.5004s0001, Araha.5054s0001, Araha.50753s0005, Araha.5099s0004, Araha.5106s0005, Araha.51821s0001, Araha.5185s0003, Araha.53431s0001, Araha.53528s0001, Araha.53902s0001, Araha.54488s0001, Araha.54531s0001, Araha.5498s0006, Araha.5498s0017, Araha.5498s0022, Araha.55258s0001, Araha.5579s0002, Araha.56160s0001,
Araha.56367s0003, Araha.5636s0004, Araha.5658s0012, Araha.56826s0002, Araha.5714s0003, Araha.5731s0001, Araha.58195s0001, Araha.5821s0004, Araha.5826s0011, Araha.5864s0002, Araha.58822s0003, Araha.5929s0004, Araha.5983s0002, Araha.6012s0001, Araha.6032s0001, Araha.6074s0009, Araha.6120s0001, Araha.6120s0002, Araha.6220s0001, Araha.6236s0016, Araha.63101s0004, Araha.6332s0001, Araha.6345s0006, Araha.6396s0016, Araha.6424s0006,
Araha.6424s0012, Araha.65387s0006, Araha.65962s0001, Araha.66571s0002, Araha.6678s0001, Araha.6678s0002, Araha.6710s0004, Araha.67487s0001, Araha.6755s0001, Araha.6780s0003, Araha.68009s0002, Araha.6824s0002, Araha.6859s0003, Araha.6900s0007, Araha.69480s0001, Araha.6970s0010, Araha.7100s0010, Araha.7100s0011, Araha.7188s0005, Araha.7283s0013, Araha.7369s0011, Araha.7406s0023, Araha.7513s0003, Araha.7538s0004, Araha.7538s0005,
Araha.7677s0001, Araha.7683s0001, Araha.7837s0008, Araha.7878s0001, Araha.7888s0003, Araha.7904s0002, Araha.8193s0002, Araha.8200s0003, Araha.8220s0005, Araha.8237s0001, Araha.8312s0005, Araha.8335s0014, Araha.8420s0003, Araha.8488s0002, Araha.8490s0007, Araha.8534s0004, Araha.8553s0006, Araha.8625s0003, Araha.8629s0001, Araha.8634s0001, Araha.8636s0002, Araha.8674s0001, Araha.8705s0004, Araha.8800s0003, Araha.8819s0005,
Araha.8819s0017, Araha.8830s0003, Araha.8832s0002, Araha.8855s0003, Araha.8888s0002, Araha.8888s0003, Araha.8967s0002, Araha.9089s0003, Araha.9128s0004, Araha.9365s0001, Araha.9515s0004, Araha.9536s0012, Araha.9554s0002, Araha.9569s0001, Araha.9570s0002, Araha.9617s0001, Araha.9743s0003, Araha.9790s0002, Araha.9891s0002, Araha.9941s0011
